Glutathione biosynthesis in Bartonella tribocorum CIP 105476

Class: Sulfur metabolism. Proteins placed by automatic annotation (unreviewed entries).

Sub-pathway: glutathione from L-cysteine and L-glutamate
Step 2 of 2: glutathione synthase (EC 6.3.2.3). Genes: gshB (BT_0266, A9IN02)
  gamma-L-glutamyl-L-cysteine + glycine + ATP = glutathione + ADP + phosphate + H(+) [RHEA:13557]
